# DCAR_006961 targets

Organism: Daucus carota
Source: PlantRegMap
Method: promoter scan with the factor's binding motif, no further support

Genes with the motif in their promoter (765):
DCAR_000258, DCAR_000519, DCAR_000582, DCAR_000637, DCAR_000642, DCAR_000671, DCAR_000693, DCAR_000729, DCAR_000756, DCAR_000761, DCAR_000802, DCAR_000865, DCAR_000877, DCAR_000890, DCAR_000917, DCAR_000926, DCAR_000941, DCAR_001034, DCAR_001051, DCAR_001055, DCAR_001112, DCAR_001113, DCAR_001114, DCAR_001237, DCAR_001261,
DCAR_001307, DCAR_001333, DCAR_001392, DCAR_001451, DCAR_001526, DCAR_001563, DCAR_001564, DCAR_001572, DCAR_001599, DCAR_001651, DCAR_001670, DCAR_001686, DCAR_001745, DCAR_001763, DCAR_001775, DCAR_001843, DCAR_001853, DCAR_001866, DCAR_001920, DCAR_002041, DCAR_002093, DCAR_002265, DCAR_002280, DCAR_002328, DCAR_002346,
DCAR_002350, DCAR_002438, DCAR_002483, DCAR_002484, DCAR_002489, DCAR_002530, DCAR_002536, DCAR_002554, DCAR_002576, DCAR_002608, DCAR_002709, DCAR_002728, DCAR_002736, DCAR_002759, DCAR_002773, DCAR_002826, DCAR_002867, DCAR_002877, DCAR_002878, DCAR_002924, DCAR_002940, DCAR_003025, DCAR_003075, DCAR_003129, DCAR_003133,
DCAR_003197, DCAR_003227, DCAR_003233, DCAR_003306, DCAR_003326, DCAR_003365, DCAR_003394, DCAR_003432, DCAR_003475, DCAR_003497, DCAR_003546, DCAR_003601, DCAR_003611, DCAR_003626, DCAR_003651, DCAR_003690, DCAR_003723, DCAR_003755, DCAR_003846, DCAR_003851, DCAR_003973, DCAR_004053, DCAR_004061, DCAR_004128, DCAR_004252,
DCAR_004330, DCAR_004356, DCAR_004391, DCAR_004431, DCAR_004470, DCAR_004643, DCAR_004654, DCAR_004656, DCAR_004682, DCAR_004934, DCAR_004961, DCAR_004989, DCAR_005023, DCAR_005038, DCAR_005052, DCAR_005135, DCAR_005256, DCAR_005275, DCAR_005288, DCAR_005422, DCAR_005535, DCAR_005553, DCAR_005580, DCAR_005631, DCAR_005641,
DCAR_005673, DCAR_005677, DCAR_005678, DCAR_005699, DCAR_005703, DCAR_005762, DCAR_005850, DCAR_005862, DCAR_005869, DCAR_005919, DCAR_005945, DCAR_006044, DCAR_006168, DCAR_006178, DCAR_006224, DCAR_006243, DCAR_006289, DCAR_006290, DCAR_006449, DCAR_006480, DCAR_006504, DCAR_006540, DCAR_006565, DCAR_006655, DCAR_006667,
DCAR_006675, DCAR_006708, DCAR_006731, DCAR_006800, DCAR_006846, DCAR_006848, DCAR_006943, DCAR_006970, DCAR_006987, DCAR_007000, DCAR_007057, DCAR_007067, DCAR_007137, DCAR_007151, DCAR_007169, DCAR_007173, DCAR_007242, DCAR_007254, DCAR_007288, DCAR_007316, DCAR_007326, DCAR_007329, DCAR_007348, DCAR_007378, DCAR_007424,
DCAR_007444, DCAR_007452, DCAR_007457, DCAR_007476, DCAR_007479, DCAR_007584, DCAR_007604, DCAR_007616, DCAR_007638, DCAR_007665, DCAR_007767, DCAR_007842, DCAR_007857, DCAR_007860, DCAR_007865, DCAR_007987, DCAR_008043, DCAR_008070, DCAR_008071, DCAR_008103, DCAR_008160, DCAR_008162, DCAR_008241, DCAR_008247, DCAR_008356,
DCAR_008376, DCAR_008445, DCAR_008484, DCAR_008505, DCAR_008569, DCAR_008605, DCAR_008634, DCAR_008654, DCAR_008656, DCAR_008770, DCAR_008833, DCAR_008856, DCAR_008903, DCAR_008962, DCAR_008995, DCAR_009023, DCAR_009065, DCAR_009086, DCAR_009132, DCAR_009133, DCAR_009167, DCAR_009276, DCAR_009345, DCAR_009369, DCAR_009391,
DCAR_009401, DCAR_009403, DCAR_009408, DCAR_009412, DCAR_009428, DCAR_009486, DCAR_009534, DCAR_009591, DCAR_009619, DCAR_009633, DCAR_009692, DCAR_009708, DCAR_009719, DCAR_009744, DCAR_009790, DCAR_009880, DCAR_009951, DCAR_009984, DCAR_009989, DCAR_010049, DCAR_010185, DCAR_010195, DCAR_010288, DCAR_010296, DCAR_010297,
DCAR_010346, DCAR_010454, DCAR_010524, DCAR_010542, DCAR_010574, DCAR_010636, DCAR_010644, DCAR_010695, DCAR_010700, DCAR_010729, DCAR_010737, DCAR_010798, DCAR_010839, DCAR_010842, DCAR_010846, DCAR_010855, DCAR_011069, DCAR_011145, DCAR_011194, DCAR_011262, DCAR_011313, DCAR_011320, DCAR_011445, DCAR_011517, DCAR_011522,
DCAR_011614, DCAR_011641, DCAR_011723, DCAR_011738, DCAR_011761, DCAR_011780, DCAR_011785, DCAR_011831, DCAR_011835, DCAR_011853, DCAR_011934, DCAR_011944, DCAR_011948, DCAR_012014, DCAR_012077, DCAR_012079, DCAR_012226, DCAR_012242, DCAR_012275, DCAR_012281, DCAR_012364, DCAR_012367, DCAR_012387, DCAR_012402, DCAR_012419,
DCAR_012457, DCAR_012490, DCAR_012492, DCAR_012509, DCAR_012511, DCAR_012666, DCAR_012683, DCAR_012781, DCAR_012814, DCAR_012842, DCAR_012862, DCAR_012924, DCAR_012937, DCAR_012989, DCAR_013037, DCAR_013061, DCAR_013125, DCAR_013166, DCAR_013176, DCAR_013333, DCAR_013419, DCAR_013476, DCAR_013483, DCAR_013513, DCAR_013529,
DCAR_013596, DCAR_013619, DCAR_013676, DCAR_013748, DCAR_013749, DCAR_013793, DCAR_013812, DCAR_013815, DCAR_013822, DCAR_013849, DCAR_013877, DCAR_013879, DCAR_013930, DCAR_014032, DCAR_014117, DCAR_014144, DCAR_014178, DCAR_014252, DCAR_014259, DCAR_014313, DCAR_014403, DCAR_014460, DCAR_014488, DCAR_014489, DCAR_014522,
DCAR_014564, DCAR_014576, DCAR_014622, DCAR_014656, DCAR_014661, DCAR_014693, DCAR_014894, DCAR_014895, DCAR_014919, DCAR_014935, DCAR_014968, DCAR_014989, DCAR_015083, DCAR_015087, DCAR_015098, DCAR_015210, DCAR_015248, DCAR_015271, DCAR_015278, DCAR_015282, DCAR_015343, DCAR_015405, DCAR_015417, DCAR_015487, DCAR_015496,
DCAR_015646, DCAR_015650, DCAR_015658, DCAR_015694, DCAR_015821, DCAR_015837, DCAR_015857, DCAR_015881, DCAR_015891, DCAR_015940, DCAR_015948, DCAR_015978, DCAR_015980, DCAR_016011, DCAR_016071, DCAR_016113, DCAR_016131, DCAR_016197, DCAR_016230, DCAR_016241, DCAR_016285, DCAR_016330, DCAR_016406, DCAR_016458, DCAR_016556,
DCAR_016584, DCAR_016661, DCAR_016679, DCAR_016722, DCAR_016741, DCAR_016744, DCAR_016780, DCAR_016800, DCAR_016801, DCAR_016816, DCAR_016819, DCAR_016845, DCAR_016870, DCAR_016901, DCAR_016970, DCAR_016987, DCAR_017015, DCAR_017051, DCAR_017117, DCAR_017180, DCAR_017255, DCAR_017382, DCAR_017396, DCAR_017403, DCAR_017443,
DCAR_017460, DCAR_017476, DCAR_017563, DCAR_017608, DCAR_017628, DCAR_017635, DCAR_017720, DCAR_017764, DCAR_017859, DCAR_017952, DCAR_017956, DCAR_017970, DCAR_017974, DCAR_018019, DCAR_018066, DCAR_018075, DCAR_018106, DCAR_018186, DCAR_018197, DCAR_018290, DCAR_018302, DCAR_018363, DCAR_018387, DCAR_018422, DCAR_018432,
DCAR_018496, DCAR_018536, DCAR_018579, DCAR_018631, DCAR_018665, DCAR_019086, DCAR_019116, DCAR_019167, DCAR_019176, DCAR_019192, DCAR_019219, DCAR_019249, DCAR_019305, DCAR_019309, DCAR_019378, DCAR_019424, DCAR_019451, DCAR_019529, DCAR_019560, DCAR_019568, DCAR_019576, DCAR_019606, DCAR_019632, DCAR_019646, DCAR_019795,
DCAR_019796, DCAR_019825, DCAR_019864, DCAR_019867, DCAR_019913, DCAR_019961, DCAR_019975, DCAR_020009, DCAR_020033, DCAR_020046, DCAR_020073, DCAR_020090, DCAR_020165, DCAR_020207, DCAR_020234, DCAR_020245, DCAR_020261, DCAR_020288, DCAR_020299, DCAR_020319, DCAR_020320, DCAR_020347, DCAR_020348, DCAR_020358, DCAR_020445,
DCAR_020563, DCAR_020656, DCAR_020707, DCAR_020726, DCAR_020751, DCAR_020778, DCAR_020790, DCAR_020791, DCAR_020796, DCAR_020845, DCAR_020857, DCAR_020948, DCAR_021348, DCAR_021451, DCAR_021456, DCAR_021498, DCAR_021515, DCAR_021543, DCAR_021555, DCAR_021559, DCAR_021583, DCAR_021589, DCAR_021635, DCAR_021708, DCAR_021745,
DCAR_021751, DCAR_021825, DCAR_021861, DCAR_021896, DCAR_021907, DCAR_021922, DCAR_022035, DCAR_022076, DCAR_022093, DCAR_022164, DCAR_022182, DCAR_022197, DCAR_022199, DCAR_022202, DCAR_022204, DCAR_022206, DCAR_022208, DCAR_022210, DCAR_022212, DCAR_022214, DCAR_022216, DCAR_022219, DCAR_022221, DCAR_022223, DCAR_022239,
DCAR_022241, DCAR_022333, DCAR_022368, DCAR_022462, DCAR_022470, DCAR_022487, DCAR_022565, DCAR_022583, DCAR_022628, DCAR_022662, DCAR_022680, DCAR_022693, DCAR_022700, DCAR_022764, DCAR_022807, DCAR_022852, DCAR_022904, DCAR_022954, DCAR_022989, DCAR_023032, DCAR_023178, DCAR_023263, DCAR_023458, DCAR_023606, DCAR_023615,
DCAR_023653, DCAR_023985, DCAR_024000, DCAR_024022, DCAR_024064, DCAR_024077, DCAR_024171, DCAR_024189, DCAR_024252, DCAR_024276, DCAR_024289, DCAR_024365, DCAR_024399, DCAR_024421, DCAR_024452, DCAR_024463, DCAR_024478, DCAR_024539, DCAR_024579, DCAR_024587, DCAR_024613, DCAR_024637, DCAR_024771, DCAR_024813, DCAR_024814,
DCAR_024846, DCAR_024857, DCAR_024965, DCAR_024969, DCAR_024974, DCAR_024988, DCAR_025152, DCAR_025196, DCAR_025200, DCAR_025274, DCAR_025355, DCAR_025452, DCAR_025488, DCAR_025518, DCAR_025550, DCAR_025633, DCAR_025634, DCAR_025713, DCAR_025735, DCAR_025769, DCAR_025821, DCAR_025828, DCAR_025848, DCAR_025884, DCAR_025902,
DCAR_025917, DCAR_025985, DCAR_025998, DCAR_026005, DCAR_026006, DCAR_026058, DCAR_026103, DCAR_026125, DCAR_026171, DCAR_026175, DCAR_026213, DCAR_026247, DCAR_026264, DCAR_026280, DCAR_026289, DCAR_026307, DCAR_026395, DCAR_026407, DCAR_026414, DCAR_026446, DCAR_026447, DCAR_026555, DCAR_026568, DCAR_026589, DCAR_026661,
DCAR_026672, DCAR_026736, DCAR_026879, DCAR_026894, DCAR_026905, DCAR_026962, DCAR_027025, DCAR_027146, DCAR_027180, DCAR_027218, DCAR_027291, DCAR_027319, DCAR_027358, DCAR_027396, DCAR_027398, DCAR_027428, DCAR_027474, DCAR_027581, DCAR_027677, DCAR_027702, DCAR_027726, DCAR_027778, DCAR_027789, DCAR_027795, DCAR_028029,
DCAR_028043, DCAR_028058, DCAR_028201, DCAR_028276, DCAR_028328, DCAR_028335, DCAR_028336, DCAR_028345, DCAR_028346, DCAR_028447, DCAR_028557, DCAR_028561, DCAR_028673, DCAR_028696, DCAR_028700, DCAR_028777, DCAR_028910, DCAR_028942, DCAR_028967, DCAR_028981, DCAR_028988, DCAR_029009, DCAR_029049, DCAR_029186, DCAR_029211,
DCAR_029214, DCAR_029252, DCAR_029287, DCAR_029293, DCAR_029503, DCAR_029573, DCAR_029598, DCAR_029668, DCAR_029705, DCAR_029712, DCAR_029727, DCAR_029761, DCAR_029789, DCAR_029886, DCAR_029917, DCAR_029953, DCAR_029954, DCAR_029955, DCAR_030025, DCAR_030066, DCAR_030131, DCAR_030183, DCAR_030204, DCAR_030226, DCAR_030245,
DCAR_030302, DCAR_030309, DCAR_030360, DCAR_030389, DCAR_030396, DCAR_030440, DCAR_030442, DCAR_030477, DCAR_030538, DCAR_030541, DCAR_030548, DCAR_030555, DCAR_030698, DCAR_030701, DCAR_030707, DCAR_030739, DCAR_030760, DCAR_030826, DCAR_030851, DCAR_030918, DCAR_030962, DCAR_031129, DCAR_031146, DCAR_031193, DCAR_031421,
DCAR_031422, DCAR_031434, DCAR_031465, DCAR_031498, DCAR_031569, DCAR_031992, DCAR_032025, DCAR_032204, DCAR_032213, DCAR_032251, DCAR_032302, DCAR_032352, DCAR_032355, DCAR_032365, DCAR_032526
